7,8-dihydroneopterin triphosphate biosynthesis in Sporomusa termitida

Class: Cofactor biosynthesis. Proteins placed by automatic annotation (unreviewed entries).

Sub-pathway: 7,8-dihydroneopterin triphosphate from GTP
Step 1 of 1: GTP cyclohydrolase I (EC 3.5.4.16). Genes: folE2 (SPTER_16720, A0A517DSM6)
  GTP + H2O = 7,8-dihydroneopterin 3'-triphosphate + formate + H(+) [RHEA:17473]
